RNA degradation - Methanogenium sp. S4BF
KEGG pathway mesb03018
Organism: Methanogenium sp. S4BF (Prokaryotes > Archaea > Methanobacteriota > Methanogenium)
Projected from a reference pathway through KEGG orthologs, so not all of it need apply to this organism.
Class: Genetic Information Processing > Folding, sorting and degradation

Genes:
eno (L1S32_04555): phosphopyruvate hydratase [K01689; EC 4.2.1.11]
L1S32_11550: DEAD/DEAH box helicase [K05592; EC 5.6.2.7]
recQ (L1S32_09980): DNA helicase RecQ [K03654; EC 5.6.2.4]
recQ (L1S32_10375): DNA helicase RecQ [K03654; EC 5.6.2.4]
L1S32_04525: RNase J family beta-CASP ribonuclease [K12574; EC 3.1.-.-]
dnaK (L1S32_03180): molecular chaperone DnaK [K04043]
dnaK (L1S32_11835): molecular chaperone DnaK [K04043]
